superpathway of branched chain amino acid biosynthesis

Organism: Anacardium occidentale
Source: CashewCyc enzyme list, placed on PMN pathways by enzyme name (computationally predicted pathway/genome database)

Identifier: BRANCHED-CHAIN-AA-SYN-PWY
Synonyms: superpathway of L-leucine, L-valine, and L-isoleucine biosynthesis
Pathway class: Proteinogenic Amino Acid Biosynthesis
Sub-pathways: L-valine biosynthesis; L-isoleucine biosynthesis I (from threonine); L-leucine biosynthesis
Linked pathways: L-threonine -> L-threonine biosynthesis
Evidence in the reference record: computational

Reactions in order:
[L-valine biosynthesis]
1. H+ + 2 pyruvate => (S)-2-acetolactate + CO2 (EC 2.2.1.6; ACETOLACTSYN-RXN)
   enzyme: acetolactate synthase, encoded by Anaoc.0007s0101, Anaoc.0014s0047, Anaoc.0014s0050, Anaoc.0050s0025, Anaoc.0002s1443, Anaoc.0006s1329
2. (S)-2-acetolactate + NADPH + H+ => (2R)-2,3-dihydroxy-3-methylbutanoate + NADP+ (EC 1.1.1.86; ACETOLACTREDUCTOISOM-RXN)
   enzyme: (2R)-2,3-dihydroxy-3-methylbutanoate:NADP+ oxidoreductase (isomerizing), encoded by Anaoc.0007s1298, Anaoc.0014s0665, Anaoc.0006s0636, Anaoc.0006s0637
3. (2R)-2,3-dihydroxy-3-methylbutanoate => 3-methyl-2-oxobutanoate + H2O (EC 4.2.1.9; DIHYDROXYISOVALDEHYDRAT-RXN)
   enzyme: 2,3-dihydroxy-isovalerate dehydratase, encoded by Anaoc.0008s0735, Anaoc.0003s2108, Anaoc.0620s0009, Anaoc.0004s0371
4. L-glutamate + 3-methyl-2-oxobutanoate <=> L-valine + 2-oxoglutarate (EC 2.6.1.42; BRANCHED-CHAINAMINOTRANSFERVAL-RXN)
   no enzyme is linked to this step in the database
[L-leucine biosynthesis]
5. acetyl-CoA + 3-methyl-2-oxobutanoate + H2O => (2S)-2-isopropylmalate + coenzyme A + H+ (EC 2.3.3.13; 2-ISOPROPYLMALATESYN-RXN)
   enzyme: 2-isopropylmalate synthase, encoded by Anaoc.0008s1479
6. (2S)-2-isopropylmalate <=> 2-isopropylmaleate + H2O (EC 4.2.1.33; 3-ISOPROPYLMALISOM-RXN)
   enzyme: (2S)-2-isopropylmalate hydro-lyase (2-isopropylmaleate-forming), encoded by Anaoc.0008s0684, Anaoc.0627s0012, Anaoc.0004s1570, Anaoc.0016s1391
7. 2-isopropylmaleate + H2O <=> (2R,3S)-3-isopropylmalate (EC 4.2.1.33; RXN-8991)
   enzyme: 3-isopropylmalate dehydratase, encoded by Anaoc.0008s0684, Anaoc.0627s0012, Anaoc.0004s1570, Anaoc.0016s1391
8. (2R,3S)-3-isopropylmalate + NAD+ => (2S)-2-isopropyl-3-oxosuccinate + NADH + H+ (EC 1.1.1.85; 3-ISOPROPYLMALDEHYDROG-RXN)
   enzyme: 3-isopropylmalate dehydrogenase, encoded by Anaoc.0004s1335
9. H+ + (2S)-2-isopropyl-3-oxosuccinate => 4-methyl-2-oxopentanoate + CO2 (RXN-7800; spontaneous)
10. L-glutamate + 4-methyl-2-oxopentanoate <=> L-leucine + 2-oxoglutarate (EC 2.6.1.6, 2.6.1.42; BRANCHED-CHAINAMINOTRANSFERLEU-RXN)
   enzyme: leucine transaminase, encoded by Anaoc.0009s0633, Anaoc.0017s0546, Anaoc.0012s0600, Anaoc.0003s0833, Anaoc.0001s1497, Anaoc.0003s0834, Anaoc.0003s1057, Anaoc.0002s0377, Anaoc.0005s1956
[L-isoleucine biosynthesis I (from threonine)]
11. L-threonine => (Z)-2-aminobutenoate + H2O (RXN-15122)
   enzyme: threonine deaminase, encoded by Anaoc.0689s0004, Anaoc.0001s0682
12. (Z)-2-aminobutenoate => 2-iminobutanoate (RXN-15121; spontaneous)
13. 2-iminobutanoate + H2O => 2-oxobutanoate + ammonium (EC 3.5.99.10; RXN-15123; spontaneous)
   follows step 11
14. H+ + pyruvate + 2-oxobutanoate => (S)-2-aceto-2-hydroxybutanoate + CO2 (EC 2.2.1.6; ACETOOHBUTSYN-RXN)
   no enzyme is linked to this step in the database
   follows step 11
15. H+ + (S)-2-aceto-2-hydroxybutanoate + NADPH => (R)-2,3-dihydroxy-3-methylpentanoate + NADP+ (EC 1.1.1.86; ACETOOHBUTREDUCTOISOM-RXN)
   no enzyme is linked to this step in the database
16. (R)-2,3-dihydroxy-3-methylpentanoate => (3S)-3-methyl-2-oxopentanoate + H2O (EC 4.2.1.9; DIHYDROXYMETVALDEHYDRAT-RXN)
   no enzyme is linked to this step in the database
17. L-glutamate + (3S)-3-methyl-2-oxopentanoate => L-isoleucine + 2-oxoglutarate (EC 2.6.1.42; BRANCHED-CHAINAMINOTRANSFERILEU-RXN)
   no enzyme is linked to this step in the database

Genes (31): Anaoc.0007s0101, Anaoc.0014s0047, Anaoc.0014s0050, Anaoc.0050s0025, Anaoc.0002s1443, Anaoc.0006s1329, Anaoc.0007s1298, Anaoc.0014s0665, Anaoc.0006s0636, Anaoc.0006s0637, Anaoc.0008s0735, Anaoc.0003s2108, Anaoc.0620s0009, Anaoc.0004s0371, Anaoc.0008s1479, Anaoc.0008s0684, Anaoc.0627s0012, Anaoc.0004s1570, Anaoc.0016s1391, Anaoc.0004s1335, Anaoc.0009s0633, Anaoc.0017s0546, Anaoc.0012s0600, Anaoc.0003s0833, Anaoc.0001s1497, Anaoc.0003s0834, Anaoc.0003s1057, Anaoc.0002s0377, Anaoc.0005s1956, Anaoc.0689s0004, Anaoc.0001s0682
